# RNA processing > RNA modification > mRNA methylation > adenosine N6-methylation > adenosine N6-methyltransferase complex > component MTB

Organism: Eucalyptus grandis
Source: MapMan bin assignment (PLAZA 5.0)

Genes assigned to this bin (1):
- LOC104438078 (N6-adenosine-methyltransferase non-catalytic subunit MTB)

Identifier: 16.5.8.1.1.2
Parent bin: RNA processing > RNA modification > mRNA methylation > adenosine N6-methylation > adenosine N6-methyltransferase complex
